# Protein homeostasis > protein quality control > ER Quality Control (ERQC) machinery > calnexin/calreticulin chaperone system > alpha-1,2 exomannosidase (MNL)

Organism: Panicum hallii
Source: MapMan bin assignment (PLAZA 5.0)

Genes assigned to this bin (2):
- Pahal.5G139100
- Pahal.1G383700

Identifier: 19.1.1.1.4
Parent bin: Protein homeostasis > protein quality control > ER Quality Control (ERQC) machinery > calnexin/calreticulin chaperone system
